One subsystem of EMBL GEMs Sporomusa sphaeroides DSM 2875, a genome-scale metabolic model of Sporomusa sphaeroides DSM 2875: 15 reactions and 24 genes.
The model file names no subsystems; reactions are grouped by the subsystem or pathway that their identifiers have in BiGG, VMH, KEGG or MetaCyc, so a group may be only a fragment of its pathway.

1. Calcium transport via ABC system, EC 3.6.3.8
   ATP [cytosol] + H2O [cytosol] + Calcium [extracellular space] → ADP [cytosol] + Calcium [cytosol] + H+ [cytosol] + Phosphate [cytosol]
   Genes: SPSPH_RS01175

2. Formate dehydrogenase (quinone-8: 2 protons), EC 1.2.2.1
   Formate [cytosol] + 3 H+ [cytosol] + Ubiquinone-8 [cytosol] → CO2 [cytosol] + Ubiquinol-8 [cytosol] + 2 H+ [extracellular space]
   Genes: fdhF

3. Glycerol-3-phosphate dehydrogenase (ubiquinone-8)
   Glycerol 3-phosphate + Ubiquinone-8 → Dihydroxyacetone phosphate + Ubiquinol-8  (cytosol)
   Genes: (glpB and SPSPH_RS15065) or (glpA and glpB and SPSPH_RS15065)

4. Hydrogenase (ubiquinone-8: 2 protons) (periplasm)
   2 H+ [cytosol] + H2 [cytosol] + Ubiquinone-8 [cytosol] → Ubiquinol-8 [cytosol] + 2 H+ [periplasm]
   Genes: SPSPH_RS07635 and SPSPH_RS07640 and cybH

5. L-Lactate dehydrogenase (ubiquinone), EC 1.1.2.3
   L-Lactate + Ubiquinone-8 → Pyruvate + Ubiquinol-8  (cytosol)
   Genes: SPSPH_RS15180 or (SPSPH_RS07955 and SPSPH_RS17900 and SPSPH_RS17895) or (SPSPH_RS17900 and SPSPH_RS17895 and SPSPH_RS17890)

6. NADPH Quinone Reductase (Ubiquinone-8)
   H+ + Nicotinamide adenine dinucleotide phosphate - reduced + Ubiquinone-8 → Nicotinamide adenine dinucleotide phosphate + Ubiquinol-8  (cytosol)
   Genes: SPSPH_RS02620

7. Nitrite Reductase (NADH), EC 1.7.1.4
   5 H+ + 3 Nicotinamide adenine dinucleotide - reduced + Nitrite → 2 H2O + 3 Nicotinamide adenine dinucleotide + Ammonium  (cytosol)
   Genes: SPSPH_RS09790

8. Thioredoxin reductase (NADPH), EC 1.8.1.9
   H+ + Nicotinamide adenine dinucleotide phosphate - reduced + Oxidized thioredoxin → Nicotinamide adenine dinucleotide phosphate + Reduced thioredoxin  (cytosol)
   Genes: trxB or SPSPH_RS07560 or SPSPH_RS11760 or SPSPH_RS20910 or (SPSPH_RS07560 and SPSPH_RS11760) or (trxA and SPSPH_RS11760)

9. Cytochrome oxidase bd (menaquinol-8: 2 protons) (periplasm)
   2 H+ [cytosol] + Menaquinol 8 [cytosol] + 0.5 O2 [cytosol] → H2O [cytosol] + Menaquinone 8 [cytosol] + 2 H+ [periplasm]
   Genes: SPSPH_RS00595 and cydB and cydC and cydD

10. Glycerol-3-phosphate dehydrogenase (menaquinone-8)
   Glycerol 3-phosphate + Menaquinone 8 → Dihydroxyacetone phosphate + Menaquinol 8  (cytosol)
   Genes: (glpB and SPSPH_RS15065) or (glpA and glpB and SPSPH_RS15065)

11. Hydrogenase (menaquinone8: 2 protons) (periplasm)
   2 H+ [cytosol] + H2 [cytosol] + Menaquinone 8 [cytosol] → Menaquinol 8 [cytosol] + 2 H+ [periplasm]
   Genes: SPSPH_RS07635 and SPSPH_RS07640 and cybH

12. L-Lactate dehydrogenase (menaquinone), EC 1.1.2.3
   L-Lactate + Menaquinone 8 → Menaquinol 8 + Pyruvate  (cytosol)
   Genes: SPSPH_RS15180 or (SPSPH_RS07955 and SPSPH_RS17900 and SPSPH_RS17895) or (SPSPH_RS17900 and SPSPH_RS17895 and SPSPH_RS17890)

13. Dimethyl sulfoxide reductase (Demethylmenaquinol 8)
   2-Demethylmenaquinol 8 [cytosol] + Dimethyl sulfoxide [extracellular space] → 2-Demethylmenaquinone 8 [cytosol] + Dimethyl sulfide [extracellular space] + H2O [extracellular space]

14. Glycerol-3-phosphate dehydrogenase (demethylmenaquinone-8), EC 1.1.99.5
   2-Demethylmenaquinone 8 + Glycerol 3-phosphate → 2-Demethylmenaquinol 8 + Dihydroxyacetone phosphate  (cytosol)
   Genes: (glpB and SPSPH_RS15065) or (glpA and glpB and SPSPH_RS15065)

15. Hydrogenase (Demethylmenaquinone-8: 2 protons) (periplasm), EC 1.18.99.1
   2-Demethylmenaquinone 8 [cytosol] + 2 H+ [cytosol] + H2 [cytosol] → 2-Demethylmenaquinol 8 [cytosol] + 2 H+ [periplasm]
   Genes: SPSPH_RS07635 and SPSPH_RS07640 and cybH

Genes: SPSPH_RS01175, SPSPH_RS00595, cydB, cydC, cydD, fdhF, glpB, SPSPH_RS15065, glpA, SPSPH_RS07635, SPSPH_RS07640, cybH, SPSPH_RS15180, SPSPH_RS07955, SPSPH_RS17900, SPSPH_RS17895, SPSPH_RS17890, SPSPH_RS02620, SPSPH_RS09790, trxB, SPSPH_RS07560, SPSPH_RS11760, SPSPH_RS20910, trxA

Subsystem: Oxidative Phosphorylation